Pathway: Pyrimidine metabolism - Dysosmobacter welbionis
KEGG pathway obj00240
Organism: Dysosmobacter welbionis (Prokaryotes > Bacteria > Clostridia > Dysosmobacter)
The steps and any description are KEGG's general ones. This genome's genes are matched to them by orthology.
Class: Metabolism > Nucleotide metabolism

De novo pyrimidine biosynthesis, glutamine (+ PRPP) => UMP (module M00051, partly present)
Step 1: L-Glutamine => Carbamoyl phosphate. 2 ATP + L-Glutamine + HCO3- + H2O <=> 2 ADP + Orthophosphate + L-Glutamate + Carbamoyl phosphate (R00575, EC 6.3.5.5). Catalysed by carbamoyl-phosphate synthase large subunit: carB (EIO64_09870); carbamoyl-phosphate synthase small subunit: EIO64_09875.
Step 2: Carbamoyl phosphate => N-Carbamoyl-L-aspartate. Carbamoyl phosphate + L-Aspartate <=> Orthophosphate + N-Carbamoyl-L-aspartate (R01397, EC 2.1.3.2). Catalysed by aspartate carbamoyltransferase catalytic subunit: pyrB (EIO64_02765); aspartate carbamoyltransferase regulatory subunit: EIO64_02770.
Step 3: N-Carbamoyl-L-aspartate <=> (S)-Dihydroorotate. (S)-Dihydroorotate + H2O <=> N-Carbamoyl-L-aspartate (R01993, EC 3.5.2.3). Catalysed by dihydroorotase: EIO64_02740.
Step 4: (S)-Dihydroorotate <=> Orotate. (S)-Dihydroorotate + NAD+ <=> Orotate + H+ + NADH (R01869, EC 1.3.1.14). Catalysed by dihydroorotate dehydrogenase electron transfer subunit: EIO64_02745.
Step 5: Orotate + 5-Phospho-alpha-D-ribose 1-diphosphate <=> Orotidine 5'-phosphate. Orotidine 5'-phosphate + Diphosphate <=> Orotate + 5-Phospho-alpha-D-ribose 1-diphosphate (R01870, EC 2.4.2.10). Catalysed by orotate phosphoribosyltransferase: pyrE (EIO64_02760).
Step 6: Orotidine 5'-phosphate => UMP. Orotidine 5'-phosphate <=> UMP + CO2 (R00965, EC 4.1.1.23). Catalysed by orotidine-5'-phosphate decarboxylase: pyrF (EIO64_02755).

Pyrimidine degradation, uracil => beta-alanine, thymine => 3-aminoisobutanoate (module M00046, partly present)
Step 1: Uracil <=> 5,6-Dihydrouracil. Reaction R00978 or R00977. No gene is listed for this step.
Step 2: 5,6-Dihydrouracil <=> 3-Ureidopropionate. 5,6-Dihydrouracil + H2O <=> 3-Ureidopropionate (R02269, EC 3.5.2.2). Catalysed by dihydropyrimidinase: hydA (EIO64_03185), hydA (EIO64_15500).
Step 3: 3-Ureidopropionate => beta-Alanine. 3-Ureidopropionate + H2O <=> beta-Alanine + CO2 + Ammonia (R00905, EC 3.5.1.6). Catalysed by beta-ureidopropionase / N-carbamoyl-L-amino-acid hydrolase: EIO64_15485.
Step 4: New starting compound: Thymine <=> (R)-5,6-Dihydrothymine. Reaction R01415 or R11026. No gene is listed for this step.
Step 5: (R)-5,6-Dihydrothymine <=> (R)-3-Ureidoisobutyrate. (R)-5,6-Dihydrothymine + H2O <=> (R)-3-Ureidoisobutyrate (R03055, EC 3.5.2.2). Catalysed by dihydropyrimidinase: hydA.
Step 6: (R)-3-Ureidoisobutyrate => (R)-3-Amino-2-methylpropanoate. (R)-3-Ureidoisobutyrate + H2O <=> (R)-3-Amino-2-methylpropanoate + CO2 + Ammonia (R04666, EC 3.5.1.6). Catalysed by beta-ureidopropionase / N-carbamoyl-L-amino-acid hydrolase: EIO64_15485.

Pyrimidine ribonucleotide biosynthesis, UMP => UDP/UTP,CDP/CTP (module M00052, partly present)
Step 1: UMP <=> UDP. ATP + UMP <=> ADP + UDP (R00158, EC 2.7.4.22). Catalysed by uridylate kinase: pyrH (EIO64_01065).
Step 2: UDP <=> UTP. Reaction R00156. No gene is listed for this step.
Step 3: UTP => CTP. ATP + UTP + Ammonia <=> ADP + Orthophosphate + CTP (R00571, EC 6.3.4.2). Catalysed by CTP synthase: EIO64_06585. Alternatively: ATP + UTP + L-Glutamine + H2O <=> ADP + Orthophosphate + CTP + L-Glutamate (R00573, EC 6.3.4.2). Catalysed by CTP synthase: EIO64_06585.
Step 4: CTP <=> CDP. Reaction R00570. No gene is listed for this step.

Pyrimidine deoxyribonucleotide biosynthesis, UDP => dTTP (module M00938, partly present)
Step 1: UDP => dUDP. Reaction R02018. No gene is listed for this step.
Step 2: dUDP <=> dUTP. Reaction R02331. No gene is listed for this step.
Step 3: dUTP => dUMP. dUTP + H2O <=> dUMP + Diphosphate (R02100, EC 3.6.1.23). Catalysed by dUTP diphosphatase: EIO64_10140.
Step 4: dUMP => dTMP. dUMP + 5,10-Methylenetetrahydrofolate <=> Dihydrofolate + dTMP (R02101, EC 2.1.1.45). Catalysed by thymidylate synthase: thyA (EIO64_13125).
Step 5: dTMP => dTDP. ATP + dTMP <=> ADP + dTDP (R02094, EC 2.7.4.9). Catalysed by dTMP kinase: EIO64_18215.
Step 6: dTDP <=> dTTP. Reaction R02093. No gene is listed for this step.

Further reactions
  Uracil => UMP. UMP + Diphosphate <=> Uracil + 5-Phospho-alpha-D-ribose 1-diphosphate (R00966, EC 2.4.2.9). Catalysed by uracil phosphoribosyltransferase: upp (EIO64_16745).
  Uridine => UMP. ATP + Uridine <=> ADP + UMP (R00964, EC 2.7.1.48). Catalysed by uridine kinase: EIO64_11010, udk (EIO64_15905).
  Uracil <=> Pseudouridine 5'-phosphate. Uracil + D-Ribose 5-phosphate <=> Pseudouridine 5'-phosphate + H2O (R01055, EC 4.2.1.70). Catalysed by pseudouridylate synthase: EIO64_12885.
  Uridine => UMP. UTP + Uridine <=> UDP + UMP (R00967). Catalysed by uridine kinase: EIO64_11010, udk.
  Uridine => UMP. GTP + Uridine <=> GDP + UMP (R00968, EC 2.7.1.48). Catalysed by uridine kinase: EIO64_11010, udk.
  Uridine => UMP. ITP + Uridine <=> IDP + UMP (R00970). Catalysed by uridine kinase: EIO64_11010, udk.
  Uridine <=> Uracil. Uridine + Orthophosphate <=> Uracil + alpha-D-Ribose 1-phosphate (R01876, EC 2.4.2.3). Catalysed by uridine phosphorylase: udp (EIO64_12740).
  Uridine => UMP. dGTP + Uridine <=> dGDP + UMP (R01880). Catalysed by uridine kinase: EIO64_11010, udk.
  Uridine => UMP. dTTP + Uridine <=> dTDP + UMP (R02097). Catalysed by uridine kinase: EIO64_11010, udk.
  Uridine => UMP. dCTP + Uridine <=> dCDP + UMP (R02327). Catalysed by uridine kinase: EIO64_11010, udk.
  Uridine => UMP. dUTP + Uridine <=> dUDP + UMP (R02332). Catalysed by uridine kinase: EIO64_11010, udk.
  dUMP => dUDP. ATP + dUMP <=> ADP + dUDP (R02098, EC 2.7.4.9). Catalysed by dTMP kinase: EIO64_18215.
  dUMP => Deoxyuridine. dUMP + H2O <=> Deoxyuridine + Orthophosphate (R02102, EC 3.1.3.89). Catalysed by 5'-deoxynucleotidase: yfbR (EIO64_13085).
  Deoxyuridine => dUMP. ATP + Deoxyuridine <=> ADP + dUMP (R02099, EC 2.7.1.21). Catalysed by thymidine kinase: EIO64_07105.
  Deoxyuridine <=> Uracil. Deoxyuridine + Orthophosphate <=> Uracil + 2-Deoxy-D-ribose 1-phosphate (R02484, EC 2.4.2.3). Catalysed by uridine phosphorylase: udp.
  dTMP => Thymidine. dTMP + H2O <=> Thymidine + Orthophosphate (R01569, EC 3.1.3.89). Catalysed by 5'-deoxynucleotidase: yfbR.
  Thymidine => dTMP. ATP + Thymidine <=> ADP + dTMP (R01567, EC 2.7.1.21). Catalysed by thymidine kinase: EIO64_07105.
  dTTP => dTMP. dTTP + H2O <=> dTMP + Diphosphate (R11323, EC 3.6.1.9, 3.6.1.-). Catalysed by nucleoside triphosphate diphosphatase: mazG (EIO64_11030); nucleoside triphosphate pyrophosphatase: EIO64_10145.
  UTP => UMP. UTP + H2O <=> UMP + Diphosphate (R00662, EC 3.6.1.9, 3.6.1.-). Catalysed by nucleoside triphosphate diphosphatase: mazG; nucleoside triphosphate pyrophosphatase: EIO64_10145.
  UTP => dUTP. UTP + Formate <=> dUTP + CO2 + H2O (R11635, EC 1.1.98.6). Catalysed by ribonucleoside-triphosphate reductase (formate): EIO64_14340, nrdD (EIO64_14560).
  CTP => CMP. CTP + H2O <=> CMP + Diphosphate (R00515, EC 3.6.1.9, 3.6.1.-). Catalysed by nucleoside triphosphate diphosphatase: mazG; nucleoside triphosphate pyrophosphatase: EIO64_10145.
  Cytidine => CMP. ATP + Cytidine <=> ADP + CMP (R00513, EC 2.7.1.48). Catalysed by uridine kinase: EIO64_11010, udk.
  Cytidine => CMP. UTP + Cytidine <=> UDP + CMP (R00516). Catalysed by uridine kinase: EIO64_11010, udk.
  CMP <=> CDP. ATP + CMP <=> ADP + CDP (R00512, EC 2.7.4.25). Catalysed by CMP/dCMP kinase: cmk (EIO64_00455).
  dCMP => Deoxycytidine. dCMP + H2O <=> Deoxycytidine + Orthophosphate (R01664, EC 3.1.3.89). Catalysed by 5'-deoxynucleotidase: yfbR.
  dCMP <=> dCDP. ATP + dCMP <=> ADP + dCDP (R01665, EC 2.7.4.25). Catalysed by CMP/dCMP kinase: cmk.
  Deoxycytidine => Deoxyuridine. Deoxycytidine + H2O <=> Deoxyuridine + Ammonia (R02485, EC 3.5.4.5). Catalysed by cytidine deaminase: cdd (EIO64_12255).
  Cytidine => CMP. GTP + Cytidine <=> GDP + CMP (R00517, EC 2.7.1.48). Catalysed by uridine kinase: EIO64_11010, udk.
  Cytidine => CMP. dATP + Cytidine <=> dADP + CMP (R01548). Catalysed by uridine kinase: EIO64_11010, udk.
  Cytidine => Uridine. Cytidine + H2O <=> Uridine + Ammonia (R01878, EC 3.5.4.5). Catalysed by cytidine deaminase: cdd.
  Cytidine => CMP. dGTP + Cytidine <=> dGDP + CMP (R02091). Catalysed by uridine kinase: EIO64_11010, udk.
  Cytidine => CMP. dCTP + Cytidine <=> dCDP + CMP (R02371). Catalysed by uridine kinase: EIO64_11010, udk.
  Cytidine => CMP. dUTP + Cytidine <=> dUDP + CMP (R02372). Catalysed by uridine kinase: EIO64_11010, udk.
  CTP => dCTP. CTP + Formate <=> dCTP + CO2 + H2O (R11636, EC 1.1.98.6). Catalysed by ribonucleoside-triphosphate reductase (formate): EIO64_14340, nrdD.
  Pseudouridine => Pseudouridine 5'-phosphate. ATP + Pseudouridine <=> ADP + Pseudouridine 5'-phosphate (R03315, EC 2.7.1.83). Catalysed by pseudouridine kinase: EIO64_12890.
  2',3'-Cyclic UMP => 3'-UMP. 2',3'-Cyclic UMP + H2O <=> 3'-UMP (R03538, EC 3.1.4.16). Catalysed by 2',3'-cyclic-nucleotide 2'-phosphodiesterase: EIO64_13215.
  2',3'-Cyclic CMP => 3'-CMP. 2',3'-Cyclic CMP + H2O <=> 3'-CMP (R03929, EC 3.1.4.16). Catalysed by 2',3'-cyclic-nucleotide 2'-phosphodiesterase: EIO64_13215.
